A KEGG organism pathway
Organism: Polaribacter cellanae (Prokaryotes > Bacteria > Bacteroidota > Polaribacter)
Derived from the reference map by orthology, which does not show that the pathway is active here.
Only part of this genome's gene assignments is listed here.

[Reactions]
- 2-Hydroxy-5-methyl-cis,cis-muconic semialdehyde => 2-Hydroxy-5-methyl-cis,cis-muconate. 2-Hydroxy-5-methyl-cis,cis-muconic semialdehyde + NAD+ + H2O <=> 2-Hydroxy-5-methyl-cis,cis-muconate + NADH + H+ (R05353, EC 1.2.1.85). Catalysed by aminomuconate-semialdehyde/2-hydroxymuconate-6-semialdehyde dehydrogenase: J3359_06220.

This pathway is Xylene degradation - Polaribacter cellanae.
KEGG pathway pcea00622
Class: Metabolism > Xenobiotics biodegradation and metabolism
